Wybutosine-tRNA(Phe) biosynthesis in Chloropsis cyanopogon

Class: tRNA modification. Proteins placed by automatic annotation (unreviewed entries).

Member: tRNA 4-demethylwyosine synthase (AdoMet-dependent) (EC 4.1.3.44). Genes: Tyw1 (CHLCYA_R12434, A0A852B158)
  N(1)-methylguanosine(37) in tRNA(Phe) + pyruvate + S-adenosyl-L-methionine = 4-demethylwyosine(37) in tRNA(Phe) + 5'-deoxyadenosine + L-methionine + CO2 + H2O [RHEA:36347]
Member: tRNA(Phe) 7-[(3-amino-3-carboxypropyl)-4-demethylwyosine(37)-N(4)]-methyltransferase (EC 2.1.1.282). Genes: Tyw3 (CHLCYA_R02087, A0A852BE25)
  4-demethyl-7-[(3S)-3-amino-3-carboxypropyl]wyosine(37) in tRNA(Phe) + S-adenosyl-L-methionine = 7-[(3S)-3-amino-3-carboxypropyl]wyosine(37) in tRNA(Phe) + S-adenosyl-L-homocysteine + H(+) [RHEA:36635]
Member: tRNA(Phe) [7-(3-amino-3-carboxypropyl)wyosine(37)-O]-methyltransferase (EC 2.1.1.290); tRNA(Phe) {7-[3-amino-3-(methoxycarbonyl)propyl]wyosine(37)-N}-methoxycarbonyltransferase (EC 2.3.1.231). Genes: Lcmt2 (CHLCYA_R06323, A0A852AW72)
  7-[(3S)-3-amino-3-carboxypropyl]wyosine(37) in tRNA(Phe) + S-adenosyl-L-methionine = 7-[(3S)-(3-amino-3-methoxycarbonyl)propyl]wyosine(37) in tRNA(Phe) + S-adenosyl-L-homocysteine [RHEA:36903]
  7-[(3S)-(3-amino-3-methoxycarbonyl)propyl]wyosine(37) in tRNA(Phe) + S-adenosyl-L-methionine + CO2 = wybutosine(37) in tRNA(Phe) + S-adenosyl-L-homocysteine + 2 H(+) [RHEA:37119]
